Coenzyme metabolism > prenylquinone biosynthesis > accessory protein activities > accessory protein (COQ9)
Arabidopsis thaliana, MapMan bin assignment (PLAZA 5.0)

Identifier: 7.8.5.3
Parent bin: Coenzyme metabolism > prenylquinone biosynthesis > accessory protein activities

Genes assigned to this bin (1):
- AT1G19140 (ubiquinone biosynthesis COQ9-like protein)
